Peptidoglycan recycling in Rhizobium vallis

Class: Cell wall biogenesis. Proteins placed by automatic annotation (unreviewed entries).

Member: anhydro-N-acetylmuramic acid kinase (EC 2.7.1.170). Genes: anmK (EFQ99_12315, A0A3S0TCR7)
  1,6-anhydro-N-acetyl-beta-muramate + ATP + H2O = N-acetyl-D-muramate 6-phosphate + ADP + H(+) [RHEA:24952]
